D-ribose degradation in Westerdykella ornata

Class: Carbohydrate metabolism. Proteins placed by automatic annotation (unreviewed entries).

Sub-pathway: D-ribose 5-phosphate from beta-D-ribopyranose
Step 2 of 2: ribokinase (EC 2.7.1.15). Genes: EI97DRAFT_369429 (A0A6A6JUT6)
  D-ribose + ATP = D-ribose 5-phosphate + ADP + H(+) [RHEA:13697]
